# Nucleotide excision repair - Pseudazoarcus pumilus
KEGG pathway atw03420
Organism: Pseudazoarcus pumilus (Prokaryotes > Bacteria > Betaproteobacteria > Pseudazoarcus)
Derived from the reference map by orthology, which does not show that the pathway is active here.
Class: Genetic Information Processing > Replication and repair

## Genes
  mfd (C0099_08085): transcription-repair coupling factor [K03723; EC 5.6.2.4]
  uvrA (C0099_15615): excinuclease ABC subunit A [K03701]
  C0099_03150: excinuclease ABC subunit UvrA [K03701]
  C0099_05025: excinuclease ABC subunit B [K03702]
  uvrC (C0099_05205): excinuclease ABC subunit C [K03703]
  C0099_04560: DNA helicase II [K03657; EC 5.6.2.4]
  C0099_12995: DNA polymerase I [K02335; EC 2.7.7.7]
  ligA (C0099_07905): DNA ligase [K01972; EC 6.5.1.2]
